Flavobacterium psychrophilum V4-33
==================================

Carbohydrate-active enzymes of this genome, by CAZy family (locus or protein name [GenBank protein]).
Taxonomy ID: 96345
Lineage: cellular organisms; Bacteria; Pseudomonadati; FCB group; Bacteroidota/Chlorobiota group; Bacteroidota; Flavobacteriia; Flavobacteriales; Flavobacteriaceae; Flavobacterium
Glycoside Hydrolases (GH) in 9 proteins; GlycosylTransferases (GT) in 48 proteins; Carbohydrate Esterases (CE) in 4 proteins; Carbohydrate-Binding Modules (CBM) in 6 proteins

GH3
  IA06_03750 [AIG40978.1]
GH5
  IA06_04350 [AIG41079.1]
GH13
  IA06_01455 [AIG40553.1]
GH23
  IA06_09850 [AIG42087.1]
GH23+CBM50+CBM50+CBM50+CBM50
  IA06_00025 [AIG40299.1]
GH25
  IA06_05865 [AIG41356.1]
GH73
  IA06_09245 [AIG41976.1]
GH73+CBM50
  IA06_05695 [AIG41323.1]
GH171
  IA06_10800 [AIG42248.1]
GT2
  IA06_00965 [AIG40467.1]
  IA06_11125 [AIG42309.1]
  IA06_06565 [AIG41489.1]
  IA06_05985 [AIG41379.1]
  IA06_07875 [AIG41723.1]
  IA06_07820 [AIG41713.1]
  IA06_04335 [AIG41076.1]
  IA06_05980 [AIG41378.1]
  IA06_06560 [AIG41488.1]
  IA06_12245 [AIG42523.1]
  IA06_04940 [AIG41191.1]
  IA06_07855 [AIG41719.1]
  IA06_07830 [AIG41715.1]
  IA06_06125 [AIG41405.1]
  IA06_05935 [AIG41369.1]
  IA06_09010 [AIG41935.1]
  IA06_02910 [AIG40821.1]
  IA06_05350 [AIG41263.1]
  IA06_00760 [AIG40434.1]
  IA06_05930 [AIG41368.1]
  IA06_09015 [AIG41936.1]
  IA06_08850 [AIG41905.1]
  IA06_05970 [AIG41376.1]
GT4
  IA06_07860 [AIG41720.1]
  IA06_09025 [AIG41938.1]
  IA06_09760 [AIG42071.1]
  IA06_03770 [AIG40982.1]
  IA06_05910 [AIG41364.1]
  IA06_05940 [AIG41370.1]
  IA06_05915 [AIG41365.1]
  IA06_06100 [AIG41400.1]
  IA06_05990 [AIG41380.1]
  IA06_07815 [AIG41712.1]
GT5
  IA06_00490 (fragment) [AIG40385.1]
GT9
  IA06_12210 [AIG42516.1]
GT19
  IA06_11505 [AIG42381.1]
GT28
  IA06_10075 [AIG42126.1]
GT30
  IA06_01960 [AIG40646.1]
GT51
  IA06_11595 [AIG42398.1]
  IA06_11010 [AIG42287.1]
  IA06_00055 [AIG40305.1]
  IA06_00445 [AIG40376.1]
GT119
  IA06_11970 [AIG42471.1]
  IA06_10080 [AIG42127.1]
GTnc
  IA06_03675 [AIG40963.1]
  IA06_08665 [AIG41871.1]
  IA06_04355 [AIG41080.1]
  IA06_06995 [AIG41564.1]
CE4
  IA06_11155 [AIG42315.1]
  IA06_01390 [AIG40542.1]
CE11
  IA06_04540 [AIG41115.1]
CE14
  IA06_03225 [AIG40880.1]
CBM50
  IA06_06460 [AIG41470.1]
CBM50+CBM50+CBM50
  IA06_09200 [AIG41967.1]
  IA06_05765 [AIG41336.1]
CBM50+CBM50+CBM50+CBM50
  IA06_09205 [AIG41968.1]